Pyridoxine 5'-phosphate biosynthesis in Pelistega europaea

Class: Cofactor biosynthesis. Proteins placed by automatic annotation (unreviewed entries).

Sub-pathway: pyridoxine 5'-phosphate from D-erythrose 4-phosphate
Step 3 of 5: phosphoserine transaminase (EC 2.6.1.52). Genes: serC (HKX40_08780, A0A7Y4LB18)
  4-(phosphooxy)-L-threonine + 2-oxoglutarate = (R)-3-hydroxy-2-oxo-4-phosphooxybutanoate + L-glutamate [RHEA:16573]
  O-phospho-L-serine + 2-oxoglutarate = 3-phosphooxypyruvate + L-glutamate [RHEA:14329]
Step 5 of 5: pyridoxine 5'-phosphate synthase (EC 2.6.99.2). Genes: pdxJ (HKX40_02010, A0A7Y4L8K0)
  3-amino-2-oxopropyl phosphate + 1-deoxy-D-xylulose 5-phosphate = pyridoxine 5'-phosphate + phosphate + 2 H2O + H(+) [RHEA:15265]
